# Protein biosynthesis > aminoacyl-tRNA synthetase activities > tryptophan-tRNA ligase

Organism: Chlamydomonas reinhardtii
Source: MapMan bin assignment (PLAZA 5.0)

Genes assigned to this bin (2):
- CHLRE_05g238322v5 (uncharacterized protein)
- CHLRE_12g522350v5 (aminoacyl-tRNA ligase)

Identifier: 17.2.20
Parent bin: Protein biosynthesis > aminoacyl-tRNA synthetase activities
